Protein lipoylation via endogenous pathway in Pseudodesulfovibrio mercurii

Class: Protein modification. Proteins placed by automatic annotation (unreviewed entries).

Sub-pathway: protein N(6)-(lipoyl)lysine from octanoyl-[acyl-carrier-protein]
Step 1 of 2: lipoyl(octanoyl) transferase (EC 2.3.1.181). Genes: lipB (DND132_3357, F0JKW1)
  octanoyl-[ACP] + L-lysyl-[protein] = N(6)-octanoyl-L-lysyl-[protein] + holo-[ACP] + H(+) [RHEA:17665]
Step 2 of 2: lipoyl synthase (EC 2.8.1.8). Genes: lipA (DND132_3356, F0JKW0)
  [[Fe-S] cluster scaffold protein carrying a second [4Fe-4S](2+) cluster] + N(6)-octanoyl-L-lysyl-[protein] + 2 oxidized [2Fe-2S]-[ferredoxin] + 2 S-adenosyl-L-methionine + 4 H(+) = [[Fe-S] cluster scaffold protein] + N(6)-[(R)-dihydrolipoyl]-L-lysyl-[protein] + 4 Fe(3+) + 2 hydrogen sulfide + 2 5'-deoxyadenosine + 2 L-methionine + 2 reduced [2Fe-2S]-[ferredoxin] [RHEA:16585]
